Organism: Sulfitobacter delicatus. Proteins placed by automatic annotation (unreviewed entries).

Member: trehalose-phosphatase (EC 3.1.3.12). Genes: SAMN04489759_10640 (A0A1G7T001)
  alpha,alpha-trehalose 6-phosphate + H2O = alpha,alpha-trehalose + phosphate [RHEA:23420]

Pathway: trehalose biosynthesis (glycan biosynthesis) in Sulfitobacter delicatus.
